Clusters of the STRING functional association network
Organism: Lactuca sativa

Sulfotransferase, and AP2/ERF domain: LSAT_6X60300, LSAT_2X45101, LSAT_7X50600, LSAT_9X29401, LSAT_2X91861, LSAT_1X21881, LSAT_6X81041, LSAT_8X39481, LSAT_8X39441, LSAT_8X61381, LSAT_5X22521, LSAT_6X13161, LSAT_2X133380, LSAT_9X109681, LSAT_1X108440, LSAT_6X106321, LSAT_9X37660
Mixed, incl. Sulfotransferase, and Cellular response to freezing: LSAT_6X60300, LSAT_2X45101, LSAT_2X91861, LSAT_1X21881, LSAT_6X81041, LSAT_8X39481, LSAT_8X39441, LSAT_8X61381, LSAT_6X13161, LSAT_9X109681, LSAT_6X106321, LSAT_9X37660
Mixed, incl. Translocase of chloroplast 159/132, membrane anchor domain, and Sulfotransferase: LSAT_6X60300, LSAT_6X81041, LSAT_8X39441, LSAT_8X61381, LSAT_6X13161, LSAT_9X37660
BipA, domain V, and CTP synthase: LSAT_6X45900, LSAT_5X162301, LSAT_9X27161, LSAT_3X122221, LSAT_0X26281, LSAT_3X86380
Mixed, incl. Ureide catabolic process, and Dehydration-responsive element-binding protein 1A-I: LSAT_0X43220, LSAT_3X50740, LSAT_6X21080, LSAT_9X114680, LSAT_2X109761, LSAT_7X54921, LSAT_4X127141, LSAT_6X13081
Mixed, incl. Dehydration-responsive element-binding protein 1A-I, and Osmosensory signaling pathway: LSAT_6X97880, LSAT_3X121401, LSAT_2X126181, LSAT_3X44620, LSAT_8X13621, LSAT_3X59401, LSAT_8X126941, LSAT_3X83180, LSAT_9X54101, LSAT_9X54860, LSAT_9X54900, LSAT_9X54780, LSAT_9X54680, LSAT_9X54880, LSAT_6X86341, LSAT_4X55440, LSAT_1X8440
Mixed, incl. Osmosensory signaling pathway, and HR-like lesion-inducer: LSAT_6X97880, LSAT_3X121401, LSAT_2X126181, LSAT_8X13621, LSAT_3X59401, LSAT_9X54101, LSAT_9X54860, LSAT_9X54780, LSAT_9X54680, LSAT_6X86341, LSAT_4X55440, LSAT_1X8440
HR-like lesion-inducer, and Dehydration-responsive element-binding protein 1A-I: LSAT_3X121401, LSAT_2X126181, LSAT_8X13621, LSAT_9X54101, LSAT_9X54680, LSAT_4X55440
Mixed, incl. Osmosensory signaling pathway, and SAP30, C-terminal domain superfamily: LSAT_6X97880, LSAT_3X59401, LSAT_9X54860, LSAT_9X54780, LSAT_6X86341, LSAT_1X8440
Cadmium ion homeostasis, and Dehydration-responsive element-binding protein 1A-I: LSAT_3X44620, LSAT_8X126941, LSAT_3X83180, LSAT_9X54900, LSAT_9X54880
Mixed, incl. Protein import into chloroplast stroma, and GTPase GIMA/IAN/Toc: LSAT_5X56900, LSAT_8X107241, LSAT_6X54580, LSAT_4X125040, LSAT_8X7281, LSAT_0X20160, LSAT_3X35721, LSAT_3X45921, LSAT_6X47261, LSAT_9X14381, LSAT_8X2181, LSAT_3X6860, LSAT_3X6741, LSAT_9X960, LSAT_4X171681, LSAT_5X122240, LSAT_1X25461, LSAT_5X45581, LSAT_4X99881, LSAT_5X169481, LSAT_9X37301, LSAT_8X10781, LSAT_8X128201, LSAT_2X96400, LSAT_6X86541, LSAT_6X5581, LSAT_6X5620, LSAT_5X114881
Protein import into chloroplast stroma, and GTPase GIMA/IAN/Toc: LSAT_5X56900, LSAT_8X107241, LSAT_4X125040, LSAT_8X7281, LSAT_0X20160, LSAT_3X35721, LSAT_3X45921, LSAT_6X47261, LSAT_9X14381, LSAT_8X2181, LSAT_9X960, LSAT_4X171681, LSAT_5X122240, LSAT_1X25461, LSAT_5X45581, LSAT_4X99881, LSAT_5X169481, LSAT_9X37301, LSAT_8X10781, LSAT_8X128201, LSAT_2X96400, LSAT_5X114881
Mixed, incl. Surface antigen D15-like, and GTPase GIMA/IAN/Toc: LSAT_5X56900, LSAT_4X125040, LSAT_0X20160, LSAT_3X45921, LSAT_6X47261, LSAT_9X14381, LSAT_8X2181, LSAT_9X960, LSAT_4X171681, LSAT_5X122240, LSAT_1X25461, LSAT_5X45581, LSAT_5X169481, LSAT_9X37301, LSAT_8X10781, LSAT_8X128201, LSAT_5X114881
Surface antigen D15-like, and GTPase GIMA/IAN/Toc: LSAT_5X56900, LSAT_0X20160, LSAT_3X45921, LSAT_6X47261, LSAT_8X2181, LSAT_9X960, LSAT_4X171681, LSAT_5X122240, LSAT_5X169481, LSAT_9X37301, LSAT_8X10781, LSAT_8X128201
Mixed, incl. SAM complex, and Plastid outer membrane: LSAT_0X20160, LSAT_8X2181, LSAT_9X960, LSAT_5X169481, LSAT_9X37301, LSAT_8X10781, LSAT_8X128201
Plastid intermembrane space, and RPN13, DEUBAD domain superfamily: LSAT_4X125040, LSAT_9X14381, LSAT_1X25461, LSAT_5X45581, LSAT_5X114881
Mixed, incl. Negative chemotaxis, and Golgi transport complex: LSAT_8X78340, LSAT_8X137000, LSAT_3X10461, LSAT_3X12600, LSAT_8X60001, LSAT_5X152981, LSAT_1X75661, LSAT_3X104980, LSAT_9X62960, LSAT_8X19620, LSAT_1X19401, LSAT_1X82920, LSAT_2X9861, LSAT_9X69981, LSAT_9X111780, LSAT_8X14601, LSAT_5X122481, LSAT_4X162321, LSAT_5X188541, LSAT_2X59580, LSAT_5X51421, LSAT_1X52700, LSAT_2X115761, LSAT_4X7740, LSAT_5X169461, LSAT_7X85200, LSAT_2X123580, LSAT_5X107901, LSAT_8X124880, LSAT_9X38760, LSAT_3X74600, LSAT_7X35761
Mixed, incl. Negative chemotaxis, and Golgi transport complex: LSAT_8X78340, LSAT_8X137000, LSAT_8X60001, LSAT_5X152981, LSAT_1X75661, LSAT_3X104980, LSAT_9X62960, LSAT_8X19620, LSAT_1X19401, LSAT_1X82920, LSAT_2X9861, LSAT_9X111780, LSAT_8X14601, LSAT_5X122481, LSAT_5X188541, LSAT_2X59580, LSAT_5X51421, LSAT_2X115761, LSAT_4X7740, LSAT_5X169461, LSAT_7X85200, LSAT_2X123580, LSAT_5X107901, LSAT_8X124880, LSAT_9X38760, LSAT_3X74600
Mixed, incl. Protein DA1-like, and Conserved hypothetical protein CHP01589, plant: LSAT_8X78340, LSAT_8X137000, LSAT_8X60001, LSAT_1X19401, LSAT_2X9861, LSAT_8X14601, LSAT_5X122481, LSAT_2X115761, LSAT_4X7740, LSAT_2X123580, LSAT_5X107901, LSAT_3X74600
Mixed, incl. Protein DA1-like, and CBP/p300-type histone acetyltransferase domain: LSAT_8X60001, LSAT_1X19401, LSAT_5X122481, LSAT_4X7740, LSAT_3X74600
Mixed, incl. Negative chemotaxis, and Complement Clr-like EGF domain: LSAT_5X152981, LSAT_3X104980, LSAT_9X62960, LSAT_8X19620, LSAT_1X82920, LSAT_9X111780, LSAT_5X188541, LSAT_2X59580, LSAT_5X51421, LSAT_7X85200, LSAT_9X38760
Complement Clr-like EGF domain, and Negative chemotaxis: LSAT_5X152981, LSAT_1X82920, LSAT_5X188541, LSAT_2X59580, LSAT_7X85200, LSAT_9X38760
Mixed, incl. Eukaryotic aspartyl protease, and Pleckstrin homology domain: LSAT_3X10461, LSAT_3X12600, LSAT_9X69981, LSAT_4X162321, LSAT_1X52700, LSAT_7X35761
Mixed, incl. UDP-L-arabinose metabolic process, and Viral genome replication: LSAT_3X27521, LSAT_3X69280, LSAT_9X88261, LSAT_3X10920, LSAT_6X28920, LSAT_2X46180, LSAT_1X86980, LSAT_9X81920, LSAT_9X82001, LSAT_7X17520, LSAT_4X2221, LSAT_4X47661, LSAT_1X75900, LSAT_3X101421, LSAT_5X22961, LSAT_9X34440, LSAT_6X75760, LSAT_6X76240, LSAT_3X3260, LSAT_2X89640, LSAT_8X600, LSAT_1X32980, LSAT_0X45521, LSAT_4X172200, LSAT_9X19800, LSAT_5X183900, LSAT_4X26180, LSAT_4X27900, LSAT_3X39881, LSAT_3X40300, LSAT_7X55201, LSAT_1X128440, LSAT_8X3160, LSAT_5X8881, LSAT_6X34600, LSAT_7X81201, LSAT_3X16380, LSAT_7X31120, LSAT_2X120201, LSAT_8X35641, LSAT_7X80100, LSAT_3X86581, LSAT_3X139841, LSAT_5X23541, LSAT_4X110720, LSAT_6X88321, LSAT_8X140040, LSAT_9X117100, LSAT_6X67180, LSAT_4X172940, LSAT_4X59981, LSAT_8X32820, LSAT_1X101620, LSAT_2X62200
Mixed, incl. UDP-L-arabinose metabolic process, and Protein SPIRAL1-like: LSAT_3X27521, LSAT_3X69280, LSAT_9X88261, LSAT_3X10920, LSAT_6X28920, LSAT_2X46180, LSAT_1X86980, LSAT_4X2221, LSAT_4X47661, LSAT_1X75900, LSAT_3X101421, LSAT_5X22961, LSAT_9X34440, LSAT_6X75760, LSAT_6X76240, LSAT_3X3260, LSAT_2X89640, LSAT_8X600, LSAT_1X32980, LSAT_0X45521, LSAT_4X172200, LSAT_9X19800, LSAT_5X183900, LSAT_4X27900, LSAT_3X39881, LSAT_3X40300, LSAT_7X55201, LSAT_1X128440, LSAT_8X3160, LSAT_5X8881, LSAT_7X81201, LSAT_7X31120, LSAT_2X120201, LSAT_8X35641, LSAT_7X80100, LSAT_3X86581, LSAT_3X139841, LSAT_5X23541, LSAT_4X110720, LSAT_8X140040, LSAT_4X172940, LSAT_1X101620, LSAT_2X62200
Mixed, incl. UDP-L-arabinose metabolic process, and Protein SPIRAL1-like: LSAT_3X27521, LSAT_3X69280, LSAT_9X88261, LSAT_3X10920, LSAT_1X86980, LSAT_4X47661, LSAT_1X75900, LSAT_3X101421, LSAT_5X22961, LSAT_6X75760, LSAT_6X76240, LSAT_3X3260, LSAT_2X89640, LSAT_8X600, LSAT_1X32980, LSAT_0X45521, LSAT_4X172200, LSAT_9X19800, LSAT_5X183900, LSAT_4X27900, LSAT_7X55201, LSAT_1X128440, LSAT_8X3160, LSAT_5X8881, LSAT_7X81201, LSAT_7X31120, LSAT_2X120201, LSAT_8X35641, LSAT_3X86581, LSAT_3X139841, LSAT_5X23541, LSAT_4X110720, LSAT_4X172940, LSAT_1X101620
Mixed, incl. UDP-L-arabinose metabolic process, and Protein SPIRAL1-like: LSAT_3X27521, LSAT_3X69280, LSAT_9X88261, LSAT_1X86980, LSAT_4X47661, LSAT_1X75900, LSAT_5X22961, LSAT_2X89640, LSAT_8X600, LSAT_1X32980, LSAT_0X45521, LSAT_4X172200, LSAT_5X183900, LSAT_4X27900, LSAT_1X128440, LSAT_8X3160, LSAT_5X8881, LSAT_7X31120, LSAT_3X139841, LSAT_5X23541, LSAT_4X110720, LSAT_4X172940, LSAT_1X101620
Mixed, incl. Protein SPIRAL1-like, and UDP-arabinopyranose mutase activity: LSAT_3X27521, LSAT_3X69280, LSAT_9X88261, LSAT_4X47661, LSAT_1X75900, LSAT_5X22961, LSAT_8X600, LSAT_1X32980, LSAT_0X45521, LSAT_4X172200, LSAT_5X183900, LSAT_1X128440, LSAT_5X8881, LSAT_3X139841, LSAT_4X110720, LSAT_4X172940, LSAT_1X101620
Mixed, incl. Protein SPIRAL1-like, and UDP-arabinopyranose mutase activity: LSAT_3X69280, LSAT_9X88261, LSAT_4X47661, LSAT_1X75900, LSAT_5X22961, LSAT_8X600, LSAT_1X32980, LSAT_4X172200, LSAT_5X183900, LSAT_3X139841, LSAT_4X110720, LSAT_4X172940
Mixed, incl. Protein SPIRAL1-like, and Membrane bending: LSAT_9X88261, LSAT_1X75900, LSAT_8X600, LSAT_4X172200, LSAT_3X139841
Capsule organization, and Reversibly glycosylated polypeptide: LSAT_1X86980, LSAT_2X89640, LSAT_4X27900, LSAT_8X3160, LSAT_7X31120
Mixed, incl. Peptide chain release factor, and YchF, N-terminal: LSAT_1X92320, LSAT_8X167200, LSAT_7X116060, LSAT_3X103240, LSAT_7X26960, LSAT_6X23160, LSAT_9X45640, LSAT_9X46301, LSAT_8X2240, LSAT_3X24581, LSAT_6X53681, LSAT_5X189381
Mixed, incl. Inorganic anion exchanger activity, and Protein SODIUM POTASSIUM ROOT DEFECTIVE 1-3/ATX1: LSAT_3X101421, LSAT_6X75760, LSAT_6X76240, LSAT_9X19800, LSAT_7X55201, LSAT_7X81201
Peptide chain release factor, and eRF1 methyltransferase complex: LSAT_8X167200, LSAT_7X116060, LSAT_3X103240, LSAT_8X2240, LSAT_3X24581, LSAT_5X189381
Nucleotide-sugar transporter, and Negative regulation of histone H3-K9 acetylation: LSAT_6X28920, LSAT_4X2221, LSAT_3X40300, LSAT_7X80100, LSAT_2X62200
Viral genome replication, and CS domain: LSAT_9X81920, LSAT_9X82001, LSAT_7X17520, LSAT_9X117100, LSAT_4X59981
Mixed, incl. Vacuolar import/degradation Vid27, and ABC transporter A: LSAT_7X86941, LSAT_5X155641, LSAT_5X3501, LSAT_1X11101, LSAT_4X125840, LSAT_9X31521, LSAT_8X12601, LSAT_5X181080, LSAT_2X120380, LSAT_4X132160
Vacuolar import/degradation Vid27, and Triose-phosphate Transporter family: LSAT_7X86941, LSAT_5X155641, LSAT_8X12601, LSAT_5X181080, LSAT_4X132160
Myb-like DNA-binding domain, and RWP-RK domain: LSAT_5X164281, LSAT_9X61420, LSAT_9X60961, LSAT_4X20080, LSAT_4X168621, LSAT_5X150340, LSAT_6X3581, LSAT_4X65140, LSAT_2X63101, LSAT_9X34740, LSAT_2X12361, LSAT_3X130700, LSAT_8X110900, LSAT_2X6761, LSAT_2X91401, LSAT_9X49721, LSAT_9X58341, LSAT_6X81281, LSAT_1X61300, LSAT_4X28041, LSAT_6X113721, LSAT_7X8300, LSAT_8X146800, LSAT_2X73400, LSAT_5X19641, LSAT_8X120981, LSAT_5X101740, LSAT_5X25561, LSAT_6X92840, LSAT_0X5521, LSAT_6X52880, LSAT_5X1601, LSAT_9X54521, LSAT_4X70901, LSAT_4X70820, LSAT_2X50080, LSAT_2X52761, LSAT_4X10781, LSAT_1X124620, LSAT_8X33960, LSAT_5X173201, LSAT_7X106661, LSAT_9X47881
Myb-like DNA-binding domain, and GCK domain: LSAT_9X60961, LSAT_4X168621, LSAT_5X150340, LSAT_6X3581, LSAT_9X34740, LSAT_2X12361, LSAT_3X130700, LSAT_8X110900, LSAT_2X91401, LSAT_9X58341, LSAT_6X81281, LSAT_4X28041, LSAT_6X113721, LSAT_7X8300, LSAT_8X146800, LSAT_5X25561, LSAT_6X92840, LSAT_0X5521, LSAT_2X50080, LSAT_4X10781, LSAT_1X124620, LSAT_8X33960, LSAT_5X173201, LSAT_9X47881
